RNA biosynthesis > RNA polymerase II-dependent transcription > transcription initiation > TFIIh basal transcription factor complex > CAK kinase module > cyclin component
Punica granatum, MapMan bin assignment (PLAZA 5.0)

Identifier: 15.3.3.5.2.1
Parent bin: RNA biosynthesis > RNA polymerase II-dependent transcription > transcription initiation > TFIIh basal transcription factor complex > CAK kinase module

Genes assigned to this bin (1):
- PGR102G1806
